Organism: Catonella morbi ATCC 51271. Proteins placed by automatic annotation (unreviewed entries).

Sub-pathway: L-threonine from L-aspartate
Step 1 of 5: aspartate kinase (EC 2.7.2.4). Genes: GCWU0000282_002720 (V2Y1F4)
  L-aspartate + ATP = 4-phospho-L-aspartate + ADP [RHEA:23776]
Step 3 of 5: homoserine dehydrogenase (EC 1.1.1.3). Genes: GCWU0000282_002722 (V2XIA5)
  L-homoserine + NADP(+) = L-aspartate 4-semialdehyde + NADPH + H(+) [RHEA:15761]

Pathway: L-threonine biosynthesis (amino-acid biosynthesis) in Catonella morbi ATCC 51271.
